Receptor: ITGA11
Organism: Macaca mulatta

Ligands in cell-cell communication lists:
CLEC11A: listed by ConnectomeDB2025; inferred from the human pair; PMID 30632962
COL13A1: listed by ConnectomeDB2025; inferred from the human pair; PMID 33306155
COL1A1: listed by ConnectomeDB2025; inferred from the human pair; PMID 10464311
COL1A2: listed by ConnectomeDB2025; inferred from the human pair; PMID 10464311, 30632962